A KEGG organism pathway
Organism: Penaeus vannamei (Pacific white shrimp) (Eukaryotes > Animals > other Arthropods > Crustaceans)
Genes are placed on KEGG's reference pathway by orthology. The organism may not use every step.

## Interactions and regulation (reference wiring, genes placed by orthology)
Key: -> activation, -| inhibition, => induced expression, =| repressed expression, --- binding, -+- dissociation, ..> indirect effect, -/- lost interaction, ... state change.
raptor --- mTor
mTor --- Lst8
the complex of raptor + mTor + Lst8 -| the complex of Atg1 + Atg13 + Atg101 (phosphorylation)
the complex of raptor + mTor + Lst8 -> Tap42
Tap42 -> mts/113819764 [PPP2C]
mts/113819764 [PPP2C] -| the complex of Atg1 + Atg13 + Atg101 (dephosphorylation)
Atg1 -> Atg13
Atg13 --- Atg101
Pi3K59F -> 1-Phosphatidyl-D-myo-inositol (phosphorylation)
Atg10 -> Atg12
Atg5 --- Atg12
Atg16 --- the complex of Atg12 + Atg5
the complex of Atg16 + Atg12 + Atg5 -> 113811689 [GABARAP] (indirect effect)
the complex of Atg16 + Atg12 + Atg5 -> Atg3
Atg3 -> 113811689 [GABARAP]
Atg4a -> 113811689 [GABARAP]
Atg4a -| the complex of 113811689 [GABARAP] + Phosphatidylethanolamine
Atg7 -> Atg12; 113811689 [GABARAP]

## Genes
raptor (113809344): regulatory-associated protein of mTOR isoform X1 [K07204]
mTor (113820097): serine/threonine-protein kinase mTOR isoform X1 [K07203; EC 2.7.11.1]
Lst8 (113825909): target of rapamycin complex subunit lst8 [K08266]
Atg1 (113803001): serine/threonine-protein kinase unc-51 isoform X1 [K08269; EC 2.7.11.1]
Atg13 (113823342): autophagy-related protein 13 [K08331]
Atg101 (113816298): autophagy-related protein 101 [K19730]
Tap42 (113809733): immunoglobulin-binding protein 1 isoform X1 [K17606]
mts (113810633): serine/threonine-protein phosphatase 2A catalytic subunit beta isoform [K04382; EC 3.1.3.16]
113819764: serine/threonine-protein phosphatase 2A catalytic subunit beta isoform [K04382; EC 3.1.3.16]
Atg9 (113817488): autophagy-related protein 9A [K17907]
Atg2 (113815493): autophagy-related protein 2 homolog A [K17906]
Atg18a (113825835): WD repeat domain phosphoinositide-interacting protein 2 [K17908]
Atg6 (113809706): beclin-1-like protein [K08334]
Pi3K59F (113808559): phosphatidylinositol 3-kinase catalytic subunit type 3 [K00914; EC 2.7.1.137]
Vps15 (113830115): phosphoinositide 3-kinase regulatory subunit 4 [K08333; EC 2.7.11.1]
Atg12 (113812019): ubiquitin-like protein ATG12 [K08336]
Atg5 (113805819): autophagy protein 5 [K08339]
Atg16 (113819291): autophagy-related protein 16 [K17890]
Atg7 (113818933): ubiquitin-like modifier-activating enzyme ATG7 isoform X1 [K08337]
Atg10 (113803097): ubiquitin-like-conjugating enzyme ATG10 [K17888]
Atg3 (113807562): ubiquitin-like-conjugating enzyme ATG3 [K08343]
113811689: gamma-aminobutyric acid receptor-associated protein [K08341]
Atg4a (113817730): cysteine protease ATG4B isoform X1 [K08342; EC 3.4.22.-]

This pathway is Autophagy - other - Penaeus vannamei (Pacific white shrimp).
KEGG pathway pvm04136
Class: Cellular Processes > Transport and catabolism
